Pathway: Monobactam biosynthesis - Streptomyces venezuelae
KEGG pathway sve00261
Organism: Streptomyces venezuelae (Prokaryotes > Bacteria > Actinomycetota > Streptomyces)
The steps and any description are KEGG's general ones. This genome's genes are matched to them by orthology.
Class: Metabolism > Biosynthesis of other secondary metabolites

Monobactams are beta-lactam antibiotics containing a monocyclic beta-lactam nucleus, which is structurally different from penicillin and cephalosporin core structures with another fused ring. This diagram shows biosynthesis of nocardicin A, a naturally occurring monobactam, via the pentapeptide formed by condensation of L-4-hydroxyphenylglycine (L-pHPG), L-arginine and L-serine. Other naturally occurring monobactams are also shown but the biosynthetic pathway is not yet fully characterized. Sulfazecin and other 3-aminomonobactamic acid derivatives are derived from serine or threonine, and tabtoxinine-beta-lactam is a phytotoxin. Aztreonam, a synthetic monobactam originally isolated as SQ 26,180 from Chromobacterium violaceum, is the first clinically used monobactam.

Reactions
L-4-Hydroxyphenylglycine + L-Arginine + L-Serine => Nocardicin G. 5 ATP + 3 L-4-Hydroxyphenylglycine + L-Arginine + L-Serine + H2O <=> 5 AMP + 5 Diphosphate + Nocardicin G + L-4-Hydroxyphenylglycyl-L-arginine (R10880). Catalysed by MbtH protein: SVEN_6219, SVEN_7060.
L-Aspartate => 4-Phospho-L-aspartate. ATP + L-Aspartate <=> ADP + 4-Phospho-L-aspartate (R00480, EC 2.7.2.4). Catalysed by aspartate kinase: SVEN_3372.
Sulfate => Adenylyl sulfate. ATP + Sulfate <=> Diphosphate + Adenylyl sulfate (R00529, EC 2.7.7.4). Catalysed by sulfate adenylyltransferase subunit 1: SVEN_5914; sulfate adenylyltransferase subunit 2: SVEN_5915.
Pyruvate + L-Aspartate 4-semialdehyde => (2S,4S)-4-Hydroxy-2,3,4,5-tetrahydrodipicolinate. L-Aspartate 4-semialdehyde + Pyruvate <=> (2S,4S)-4-Hydroxy-2,3,4,5-tetrahydrodipicolinate + H2O (R10147, EC 4.3.3.7). Catalysed by 4-hydroxy-tetrahydrodipicolinate synthase: SVEN_1316, SVEN_1544, SVEN_5393, SVEN_6627.
(2S,4S)-4-Hydroxy-2,3,4,5-tetrahydrodipicolinate => 2,3,4,5-Tetrahydrodipicolinate. 2,3,4,5-Tetrahydrodipicolinate + NAD+ + H2O <=> (2S,4S)-4-Hydroxy-2,3,4,5-tetrahydrodipicolinate + NADH + H+ (R04198, EC 1.17.1.8). Catalysed by 4-hydroxy-tetrahydrodipicolinate reductase: SVEN_5388.
(2S,4S)-4-Hydroxy-2,3,4,5-tetrahydrodipicolinate => 2,3,4,5-Tetrahydrodipicolinate. 2,3,4,5-Tetrahydrodipicolinate + NADP+ + H2O <=> (2S,4S)-4-Hydroxy-2,3,4,5-tetrahydrodipicolinate + NADPH + H+ (R04199, EC 1.17.1.8). Catalysed by 4-hydroxy-tetrahydrodipicolinate reductase: SVEN_5388.

Other genes on the map
SVEN_2427: Aspartate-semialdehyde dehydrogenase [K00133; EC 1.2.1.11]
SVEN_3371: Aspartate-semialdehyde dehydrogenase [K00133; EC 1.2.1.11]

Compounds on the reference map, across all species
S-Adenosyl-L-methionine; Pyruvate; L-Aspartate; Sulfate; L-Arginine; L-Serine; L-Tyrosine; L-Threonine; Adenylyl sulfate; L-Aspartate 4-semialdehyde; Isonocardicin A; 3-(4-Hydroxyphenyl)pyruvate; Nocardicin E; Nocardicin A; 4-Phospho-L-aspartate; (S)-4-Hydroxymandelate; 4-Hydroxyphenylglyoxylate; 2,3,4,5-Tetrahydrodipicolinate; N-Acetyl-L-2-amino-6-oxopimelate; L-4-Hydroxyphenylglycine; SQ 26180; Nocardicin C; Isonocardicin C; Nocardicin G; (2S,4S)-4-Hydroxy-2,3,4,5-tetrahydrodipicolinate; C20911; C20912; C20913; C20914; C20915; C20916; Tabtoxin; Tabtoxinine-beta-lactam; Isotabtoxin; Tabtoxinine-delta-lactam; N1-Acetyl-tabtoxinine-beta-lactam; Sulfazecin; MM 42842; 3alpha-Hydroxy-3-aminoacylmonobactamic acid

Related pathways
Alanine, aspartate and glutamate metabolism; Glycine, serine and threonine metabolism; Lysine biosynthesis; Phenylalanine, tyrosine and tryptophan biosynthesis
